Organism: Ancrocorticia populi. Proteins placed by automatic annotation (unreviewed entries).

Sub-pathway: acetyl-CoA from acetate
Step 1 of 2: acetate kinase (EC 2.7.2.1). Genes: ackA (DD236_03960, A0A2V1KB59)
  acetate + ATP = acetyl phosphate + ADP [RHEA:11352]

Pathway: acetyl-CoA biosynthesis (metabolic intermediate biosynthesis) in Ancrocorticia populi.
